One subsystem of Aeromonas_bestiarum_S27_bc27_testmultiplegenomes (TheMEMOLab/SalmonMicrobialGenomeAtlas_SMGA), a genome-scale metabolic model of Aeromonas bestiarum: 8 reactions and 15 genes.

1. Acetoacetyl Coenzyme A:Acetate Coa-Transferase, EC 6.2.1.16
   Acetoacetate + ATP + Coenzyme A -> Acetoacetyl-CoA + AMP + Diphosphate  (cytosol)
   Genes: (Aeromonas_bestiarum_S27_bc27__testmultiplegenomes.RAST.CDS.4233 or Aeromonas_bestiarum_S27_bc27__testmultiplegenomes.RAST.CDS.4067 or Aeromonas_bestiarum_S27_bc27__testmultiplegenomes.RAST.CDS.608 or Aeromonas_bestiarum_S27_bc27__testmultiplegenomes.RAST.CDS.3842 or Aeromonas_bestiarum_S27_bc27__testmultiplegenomes.RAST.CDS.518 or Aeromonas_bestiarum_S27_bc27__testmultiplegenomes.RAST.CDS.609) or Aeromonas_bestiarum_S27_bc27__testmultiplegenomes.RAST.CDS.3205

2. Acylyl-CoA reductase
   proton + Nicotinamide adenine dinucleotide phosphate - reduced + acryloyl-CoA(4-) <-> Nicotinamide adenine dinucleotide phosphate + Propanoyl-CoA  (cytosol)
   Genes: Aeromonas_bestiarum_S27_bc27__testmultiplegenomes.RAST.CDS.3000

3. 2-Methylcitrate Synthase, EC 2.3.3.5
   Water + Oxaloacetate + Propanoyl-CoA -> 2-methylcitrate(3-) + Coenzyme A + proton  (cytosol)
   Genes: Aeromonas_bestiarum_S27_bc27__testmultiplegenomes.RAST.CDS.745

4. 2-methylcitrate dehydratase, EC 4.2.1.79
   2-methylcitrate(3-) -> (Z)-but-2-ene-1,2,3-tricarboxylate + Water  (cytosol)
   Genes: Aeromonas_bestiarum_S27_bc27__testmultiplegenomes.RAST.CDS.747

5. 2-Methylisocitrate Dehydratase, EC 4.2.1.99
   (Z)-but-2-ene-1,2,3-tricarboxylate + Water <-> (2S,3R)-3-hydroxybutane-1,2,3-tricarboxylate  (cytosol)
   Genes: Aeromonas_bestiarum_S27_bc27__testmultiplegenomes.RAST.CDS.3614

6. methylisocitrate lyase, EC 4.1.3.30
   (2S,3R)-3-hydroxybutane-1,2,3-tricarboxylate <-> Pyruvate + Succinate  (cytosol)
   Genes: Aeromonas_bestiarum_S27_bc27__testmultiplegenomes.RAST.CDS.744

7. Phosphate acetyltransferase, EC 2.3.1.222, 2.3.1.8
   hydrogenphosphate + Propanoyl-CoA -> Coenzyme A + Propanoyl phosphate  (cytosol)
   Genes: Aeromonas_bestiarum_S27_bc27__testmultiplegenomes.RAST.CDS.4019

8. 2-Oxobutanoate formate lyase, EC 2.3.1, 2.3.1.54
   2-Oxobutanoate + Coenzyme A -> Formate + Propanoyl-CoA  (cytosol)
   Genes: Aeromonas_bestiarum_S27_bc27__testmultiplegenomes.RAST.CDS.1455 or Aeromonas_bestiarum_S27_bc27__testmultiplegenomes.RAST.CDS.1110

Subsystem: Propanoate metabolism